Transport reactions in Rattus norvegicus (part 16 of 23)
Subsystem of Rat-GEM, a genome-scale metabolic model of Rattus norvegicus, version 2.1.0. It holds 4013 reactions and 532 genes.

2516. transport of GD1c (cytosol to Golgi apparatus) (MAR08882)
   GD1c [cytosol] <-> GD1c [Golgi apparatus]

2517. transport of GD1c (cytosol to extracellular) (MAR08883)
   GD1c [cytosol] <-> GD1c [extracellular]

2518. transport of glucose (cytosol to lysosome) (MAR08885)
   glucose [lysosome] -> glucose [cytosol]

2519. Transport of D-Glucose via Proton Symport (MAR01378), EC 3.2.1.50
   glucose [extracellular] + 2 H+ [extracellular] <-> glucose [cytosol] + 2 H+ [cytosol]
   Genes: Slc5a1
   Evidence: PMID 11024018, 11034615, 12748858, 2490366, 8063771

2520. transport of glucose (cytosol to endoplasmic reticulum) (MAR05027)
   glucose [cytosol] <-> glucose [endoplasmic reticulum]
   Genes: Slc2a1
   Evidence: PMID 11780753, 11780754, 11882499, 16314530, 16669350, 9770484

2521. Glucose Transport via Membrane Vesicle (MAR01377), EC 3.2.1.31
   glucose [endoplasmic reticulum] -> glucose [extracellular]
   Evidence: PMID 11882499

2522. transport of glucose (cytosol to extracellular) (MAR05029)
   glucose [cytosol] <-> glucose [extracellular]
   Genes: Slc2a3 or Slc2a9 or Slc2a1 or Slc2a8 or Slc2a5 or Slc2a12 or Slc2a6 or Slc2a2 or Slc2a4 or Slc2a7 or Slc2a10
   Evidence: PMID 11780753, 11780754, 11882499, 16314530, 16669350, 9770484

2523. transport of glucose (cytosol to extracellular) (MAR05450)
   glucose [extracellular] + Na+ [extracellular] -> glucose [cytosol] + Na+ [cytosol]
   Genes: Slc5a9 or Slc5a2 or Slc5a10 or Slc5a11
   Evidence: PMID 12748858

2524. transport of glucose (cytosol to Golgi apparatus) (MAR07675)
   glucose [cytosol] <-> glucose [Golgi apparatus]
   Genes: Slc2a1

2525. transport of glucose (cytosol to extracellular) (MAR08884)
   glucose [extracellular] + 2 Na+ [extracellular] -> glucose [cytosol] + 2 Na+ [cytosol]
   Genes: Slc5a1

2526. transport of betaine (cytosol to extracellular) (MAR08889)
   betaine [extracellular] + 2 Na+ [extracellular] -> betaine [cytosol] + 2 Na+ [cytosol]
   Genes: Slc6a12

2527. H+/K+-exchanging ATPase (MAR08892), EC 7.2.2.19
   ATP [cytosol] + H2O [cytosol] + K+ [extracellular] -> ADP [cytosol] + H+ [extracellular] + K+ [cytosol] + Pi [cytosol]
   Genes: (Atp4a and Atp4b) or (Atp12a and Atp4b)
   Evidence: PMID 11341842, 2160952

2528. transport of glycerate (cytosol to extracellular) (MAR08893)
   glycerate [cytosol] -> glycerate [extracellular]

2529. transport of GP1calpha (cytosol to Golgi apparatus) (MAR08895)
   GP1calpha [cytosol] <-> GP1calpha [Golgi apparatus]

2530. transport of GP1calpha (cytosol to extracellular) (MAR08896)
   GP1calpha [cytosol] <-> GP1calpha [extracellular]

2531. transport of GP1c (cytosol to Golgi apparatus) (MAR08897)
   GP1c [cytosol] <-> GP1c [Golgi apparatus]

2532. transport of GP1c (cytosol to extracellular) (MAR08898)
   GP1c [cytosol] <-> GP1c [extracellular]

2533. transport of GQ1balpha (cytosol to extracellular) (MAR08899)
   GQ1balpha [cytosol] <-> GQ1balpha [extracellular]

2534. transport of GQ1balpha (cytosol to Golgi apparatus) (MAR08900)
   GQ1balpha [cytosol] <-> GQ1balpha [Golgi apparatus]

2535. transport of GQ1b (cytosol to extracellular) (MAR08901)
   GQ1b [cytosol] <-> GQ1b [extracellular]

2536. transport of GQ1b (cytosol to Golgi apparatus) (MAR08902)
   GQ1b [cytosol] <-> GQ1b [Golgi apparatus]

2537. transport of GT1a (cytosol to extracellular) (MAR08903)
   GT1a [cytosol] <-> GT1a [extracellular]

2538. transport of GT1a (cytosol to Golgi apparatus) (MAR08904)
   GT1a [cytosol] <-> GT1a [Golgi apparatus]

2539. transport of 4-hydroxy-17beta-estradiol (cytosol to extracellular) (MAR08905)
   4-hydroxy-17beta-estradiol [cytosol] <-> 4-hydroxy-17beta-estradiol [extracellular]

2540. transport of 4-hydroxy-17beta-estradiol (cytosol to endoplasmic reticulum) (MAR08906)
   4-hydroxy-17beta-estradiol [cytosol] <-> 4-hydroxy-17beta-estradiol [endoplasmic reticulum]

2541. transport of 4-hydroxyphenylacetate (cytosol to extracellular) (MAR08907)
   4-hydroxyphenylacetate [cytosol] <-> 4-hydroxyphenylacetate [extracellular]

2542. transport of L-iduronic acid (cytosol to lysosome) (MAR08908)
   H+ [cytosol] + L-iduronic acid [cytosol] <-> H+ [lysosome] + L-iduronic acid [lysosome]
   Genes: Slc17a5

2543. transport of lactose (cytosol to Golgi apparatus) (MAR08913)
   lactose [Golgi apparatus] -> lactose [cytosol]

2544. transport of lactose (cytosol to lysosome) (MAR08763)
   lactose [cytosol] <-> lactose [lysosome]

2545. transport of mannose (cytosol to endoplasmic reticulum) (MAR08919)
   mannose [endoplasmic reticulum] -> mannose [cytosol]

2546. transport of mannose (cytosol to Golgi apparatus) (MAR08920)
   mannose [Golgi apparatus] -> mannose [cytosol]

2547. transport of methanol (cytosol to endoplasmic reticulum) (MAR08921)
   methanol [cytosol] <-> methanol [endoplasmic reticulum]

2548. transport of Na+ and NH3 (cytosol to extracellular) (MAR08925)
   Na+ [extracellular] + NH3 [cytosol] -> Na+ [cytosol] + NH3 [extracellular]

2549. transport of NH3 (cytosol to peroxisome) (MAR08926)
   NH3 [cytosol] <-> NH3 [peroxisome]

2550. transport of (1R,2S)-naphthalene 1,2-oxide (cytosol to extracellular) (MAR08927)
   (1R,2S)-naphthalene 1,2-oxide [cytosol] <-> (1R,2S)-naphthalene 1,2-oxide [extracellular]

2551. transport of progesterone (cytosol to extracellular) (MAR08931)
   progesterone [cytosol] <-> progesterone [extracellular]

2552. Acid Phosphatase (FMN), Extracellular (MAR08969)
   FMN + H2O -> Pi + riboflavin  (extracellular)
   Genes: Alpi

2553. transport of riboflavin (cytosol to extracellular) (MAR06505)
   riboflavin [cytosol] <-> riboflavin [extracellular]

2554. transport of riboflavin (cytosol to extracellular) (MAR08730)
   ATP [cytosol] + H2O [cytosol] + riboflavin [extracellular] -> ADP [cytosol] + H+ [cytosol] + Pi [cytosol] + riboflavin [cytosol]
   Genes: Slc52a3

2555. Secretion of Riboflavin (MAR09910)
   ATP [cytosol] + H2O [cytosol] + riboflavin [cytosol] -> ADP [cytosol] + H+ [cytosol] + Pi [cytosol] + riboflavin [extracellular]
   Genes: Slc52a2
   Evidence: PMID 21854757, 20463145, 8504119
   Note: https://doi.org/10.1258/000456306775141713 chapter 12, page 291-292

2556. K Transport (MAR08976)
   H+ [cytosol] + K+ [extracellular] <-> H+ [extracellular] + K+ [cytosol]

2557. Transport of NAD into Mitochondria (MAR08982)
   NAD+ [cytosol] <-> NAD+ [mitochondria]

2558. (R)-Pantetheine Amidohydrolase (MAR08986)
   H2O + pantetheine -> cysteamine + pantothenate  (extracellular)

2559. Cysteamine:Oxygen Oxidoreductase, Extracellular (MAR07817)
   cysteamine + O2 -> H+ + hypotaurine  (extracellular)

2560. transport of pantothenate (cytosol to extracellular) (MAR04721)
   Na+ [extracellular] + pantothenate [extracellular] -> Na+ [cytosol] + pantothenate [cytosol]
   Genes: Slc5a6
   Evidence: PMID 10334869, 12603856, 17024033, 9516450

2561. Transport of (R)-Pantothenate (MAR09057)
   pantothenate [extracellular] <-> pantothenate [cytosol]
   Evidence: PMID 21749321

2562. Pantothenate Transport via Sodium Symport (MAR09607)
   2 Na+ [extracellular] + pantothenate [extracellular] -> 2 Na+ [cytosol] + pantothenate [cytosol]
   Genes: Slc5a6
   Evidence: PMID 10329687, 10334869, 12646417, 15561972, 9516450

2563. Diphopshate Transporter, Mitochondrial (MAR08987)
   PPi [cytosol] <-> PPi [mitochondria]
   Note: added during gap-filling.

2564. Transport of Ubiquinol into Lymph (MAR08991)
   ubiquinol [cytosol] <-> ubiquinol [extracellular]
   Evidence: PMID 17482886

2565. Secretion of Sulfocysteine into Extracellular Space (MAR08994)
   S-Sulfo-L-Cysteine [cytosol] <-> S-Sulfo-L-Cysteine [extracellular]
   Evidence: PMID 2621485

2566. Transport of Ubiquinol into Cytosol (MAR08997)
   ubiquinol [mitochondria] <-> ubiquinol [cytosol]

2567. Transport of Ubiquinone into Mitochondria (MAR08998)
   ubiquinone [cytosol] <-> ubiquinone [mitochondria]

2568. Transport of 3- (4-Hydroxyphenyl)Pyruvate (MAR08999)
   4-hydroxyphenylpyruvate [extracellular] <-> 4-hydroxyphenylpyruvate [cytosol]

2569. transport of 4-hydroxyphenylpyruvate (cytosol to mitochondria) (MAR06781)
   4-hydroxyphenylpyruvate [cytosol] + H+ [cytosol] <-> 4-hydroxyphenylpyruvate [mitochondria] + H+ [mitochondria]

2570. Transport of 3-Methyl-2-Oxobutanoate (MAR09000)
   3-methyl-2-oxobutyrate [extracellular] <-> 3-methyl-2-oxobutyrate [cytosol]

2571. 3-Methyl-2-Oxobutanoate Mitochondrial Transport via Proton Symport (MAR00045)
   3-methyl-2-oxobutyrate [cytosol] + H+ [cytosol] -> 3-methyl-2-oxobutyrate [mitochondria] + H+ [mitochondria]
   Evidence: PMID 8428987

2572. transport of 3-methyl-2-oxobutyrate (cytosol to mitochondria) (MAR03746)
   3-methyl-2-oxobutyrate [cytosol] <-> 3-methyl-2-oxobutyrate [mitochondria]

2573. Transport of 3-Methyl-2-Oxopentanoate (MAR09001)
   2-oxo-3-methylvalerate [extracellular] <-> 2-oxo-3-methylvalerate [cytosol]

2574. transport of 2-oxo-3-methylvalerate (cytosol to mitochondria) (MAR08093)
   2-oxo-3-methylvalerate [cytosol] + H+ [cytosol] -> 2-oxo-3-methylvalerate [mitochondria] + H+ [mitochondria]

2575. Transport of 4-Methyl-2-Oxopentanoate (MAR09003)
   4-methyl-2-oxopentanoate [extracellular] <-> 4-methyl-2-oxopentanoate [cytosol]

2576. transport of 4-methyl-2-oxopentanoate (cytosol to mitochondria) (MAR08099)
   4-methyl-2-oxopentanoate [cytosol] + H+ [cytosol] -> 4-methyl-2-oxopentanoate [mitochondria] + H+ [mitochondria]

2577. Transport of 5-S-Methyl-5-Thioadenosine (MAR09004)
   5-methylthioadenosine [extracellular] <-> 5-methylthioadenosine [cytosol]

2578. Transport of 5-Oxoprolinate (MAR09005)
   5-oxoproline [extracellular] + 2 Na+ [extracellular] <-> 5-oxoproline [cytosol] + 2 Na+ [cytosol]

2579. Transport of S-Adenosyl-L-Homocysteine (MAR09006)
   SAH [extracellular] <-> SAH [cytosol]

2580. Transport of 5-Amino-1- (5-Phospho-D-Ribosyl)Imidazole-4-Carboxamide (MAR09007), EC 1.1.1.44
   AICAR [extracellular] <-> AICAR [cytosol]

2581. Transport of Anthranilate (MAR09008)
   anthranilate [extracellular] <-> anthranilate [cytosol]

2582. Transport of N-Carbamoyl-L-Aspartate (MAR09009)
   N-carbamoyl-L-aspartate [extracellular] <-> N-carbamoyl-L-aspartate [cytosol]

2583. transport of GSH (cytosol to peroxisome) (MAR09014)
   GSH [cytosol] -> GSH [peroxisome]

2584. transport of SAM (cytosol to mitochondria) (MAR09015)
   SAM [cytosol] -> SAM [mitochondria]
   Genes: Slc25a26
   Evidence: PMID 14674884

2585. transport of NADPH (cytosol to lysosome) (MAR09016)
   NADPH [cytosol] -> NADPH [lysosome]

2586. transport of NADPH (cytosol to nucleus) (MAR09017)
   NADPH [cytosol] <-> NADPH [nucleus]

2587. transport of ADP (cytosol to lysosome) (MAR09018)
   ADP [cytosol] -> ADP [lysosome]

2588. transport of FAD (cytosol to mitochondria) (MAR09020)
   FAD [cytosol] -> FAD [mitochondria]
   Genes: Slc25a32
   Evidence: PMID 32166001

2589. Transport of Glyceraldehyde (MAR09060)
   glyceraldehyde [extracellular] + Na+ [extracellular] <-> glyceraldehyde [cytosol] + Na+ [cytosol]

2590. transport of XTP (cytosol to extracellular) (MAR09173)
   XTP [cytosol] <-> XTP [extracellular]

2591. transport of itaconate (cytosol to mitochondria) (MAR09174)
   itaconate [cytosol] <-> itaconate [mitochondria]

2592. transport of itaconate (cytosol to extracellular) (MAR09175)
   itaconate [cytosol] <-> itaconate [extracellular]

2593. transport of estriol (cytosol to extracellular) (MAR09176)
   estriol [cytosol] <-> estriol [extracellular]

2594. transport of D-arginine (cytosol to peroxisome) (MAR09181)
   D-arginine [cytosol] <-> D-arginine [peroxisome]
   Genes: Pxmp2
   Evidence: PMID 19352492
   Note: PXMP2 forms a non-selective pore in the peroxisomal membrane; Pxmp2-/- mice keep part of this permeability (PMID:19352492)

2595. transport of D-arginine (cytosol to extracellular) (MAR09182)
   D-arginine [cytosol] <-> D-arginine [extracellular]

2596. transport of ADP-glucose (cytosol to extracellular) (MAR09183)
   ADP-glucose [cytosol] <-> ADP-glucose [extracellular]

2597. transport of ADP-mannose (cytosol to extracellular) (MAR09184)
   ADP-mannose [cytosol] <-> ADP-mannose [extracellular]

2598. transport of D-ribulose (cytosol to extracellular) (MAR09185)
   D-ribulose [cytosol] <-> D-ribulose [extracellular]

2599. transport of glucose-1,6-bisphosphate (cytosol to extracellular) (MAR09187)
   glucose-1,6-bisphosphate [cytosol] <-> glucose-1,6-bisphosphate [extracellular]

2600. transport of hyodeoxycholate (cytosol to extracellular) (MAR09188)
   hyodeoxycholate [cytosol] <-> hyodeoxycholate [extracellular]

2601. transport of glycodeoxycholate (cytosol to extracellular) (MAR09189)
   glycodeoxycholate [cytosol] <-> glycodeoxycholate [extracellular]

2602. transport of agmatine (cytosol to extracellular) (MAR09193)
   agmatine [cytosol] <-> agmatine [extracellular]
   Genes: Slc22a2

2603. transport of agmatine (cytosol to mitochondria) (MAR09194)
   agmatine [cytosol] <-> agmatine [mitochondria]

2604. transport of Fe3+ (cytosol to extracellular) (MAR09196)
   Fe3+ [extracellular] -> Fe3+ [cytosol]
   Genes: Heph or Slc40a1

2605. transport of quinidine (cytosol to extracellular) (MAR09585)
   H+ [cytosol] + quinidine [extracellular] -> H+ [extracellular] + quinidine [cytosol]
   Genes: Slc22a18

2606. transport of Mg2+ (cytosol to extracellular) (MAR09586)
   Mg2+ [extracellular] -> Mg2+ [cytosol]
   Genes: Slc41a1 or Slc41a2

2607. transport of Cu2+ (cytosol to extracellular) (MAR09587)
   Cu2+ [extracellular] -> Cu2+ [cytosol]
   Genes: Slc31a1

2608. transport of lipoic acid (cytosol to extracellular) (MAR09608)
   lipoic acid [extracellular] + 2 Na+ [extracellular] -> lipoic acid [cytosol] + 2 Na+ [cytosol]
   Genes: Slc5a6
   Evidence: PMID 9516450, 10329687, 15561972

2609. transport of 1,2-diacylglycerol-LD-PE pool (cytosol to endoplasmic reticulum) (MAR09625)
   1,2-diacylglycerol-LD-PE pool [endoplasmic reticulum] -> 1,2-diacylglycerol-LD-PE pool [cytosol]

2610. transport of LacCer pool (cytosol to endoplasmic reticulum) (MAR09627)
   LacCer pool [endoplasmic reticulum] <-> LacCer pool [cytosol]

2611. transport of LacCer pool (cytosol to Golgi apparatus) (MAR08145)
   LacCer pool [cytosol] <-> LacCer pool [Golgi apparatus]

2612. transport of LacCer pool (cytosol to lysosome) (MAR08202)
   LacCer pool [cytosol] <-> LacCer pool [lysosome]

2613. transport of LacCer pool (cytosol to extracellular) (MAR09640)
   LacCer pool [cytosol] <-> LacCer pool [extracellular]

2614. Lactosylceramide Endocytosis (MAR12048)
   LacCer pool [extracellular] -> LacCer pool [Golgi apparatus]

2615. Lactosylceramide Endocytosis (MAR12049)
   LacCer pool [extracellular] -> LacCer pool [lysosome]

2616. transport of GSSG (cytosol to endoplasmic reticulum) (MAR09628)
   GSSG [endoplasmic reticulum] <-> GSSG [cytosol]

2617. Oxidized Glutathione Irreversible Active Transport (Rbc) (MAR11312)
   ATP [cytosol] + GSSG [cytosol] + H2O [cytosol] -> ADP [cytosol] + GSSG [extracellular] + H+ [cytosol] + Pi [cytosol]
   Evidence: PMID 21749716

2618. transport of gpi_sig (cytosol to endoplasmic reticulum) (MAR09629)
   gpi_sig [endoplasmic reticulum] <-> gpi_sig [cytosol]

2619. transport of gpi_sig (cytosol to extracellular) (MAR09635)
   gpi_sig [cytosol] <-> gpi_sig [extracellular]

2620. transport of m3gacpail_prot heparan sulfate (cytosol to endoplasmic reticulum) (MAR09630)
   m3gacpail_prot heparan sulfate [endoplasmic reticulum] <-> m3gacpail_prot heparan sulfate [cytosol]

2621. transport of m3gacpail_prot heparan sulfate (cytosol to extracellular) (MAR09658)
   m3gacpail_prot heparan sulfate [cytosol] <-> m3gacpail_prot heparan sulfate [extracellular]

2622. transport of mem2emgacpail_prot heparan sulfate (cytosol to endoplasmic reticulum) (MAR09631)
   mem2emgacpail_prot heparan sulfate [endoplasmic reticulum] <-> mem2emgacpail_prot heparan sulfate [cytosol]

2623. transport of mem2emgacpail_prot heparan sulfate (cytosol to extracellular) (MAR09663)
   mem2emgacpail_prot heparan sulfate [cytosol] <-> mem2emgacpail_prot heparan sulfate [extracellular]

2624. transport of dem2emgacpail_prot heparan sulfate (cytosol to endoplasmic reticulum) (MAR09632)
   dem2emgacpail_prot heparan sulfate [endoplasmic reticulum] <-> dem2emgacpail_prot heparan sulfate [cytosol]

2625. transport of dem2emgacpail_prot heparan sulfate (cytosol to extracellular) (MAR09654)
   dem2emgacpail_prot heparan sulfate [cytosol] <-> dem2emgacpail_prot heparan sulfate [extracellular]

2626. transport of dgpi_prot heparan sulfate (cytosol to endoplasmic reticulum) (MAR09633)
   dgpi_prot heparan sulfate [endoplasmic reticulum] <-> dgpi_prot heparan sulfate [cytosol]

2627. transport of dgpi_prot heparan sulfate (cytosol to extracellular) (MAR09653)
   dgpi_prot heparan sulfate [cytosol] <-> dgpi_prot heparan sulfate [extracellular]

2628. transport of ethanolamine-phosphate (cytosol to endoplasmic reticulum) (MAR09634)
   ethanolamine-phosphate [endoplasmic reticulum] <-> ethanolamine-phosphate [cytosol]

2629. Transport of Ethanolamine Phosphate (MAR09827)
   ethanolamine-phosphate [extracellular] <-> ethanolamine-phosphate [cytosol]

2630. transport of L-iduronic acid (cytosol to extracellular) (MAR09636)
   L-iduronic acid [cytosol] -> L-iduronic acid [extracellular]

2631. transport of 4-aminobutanal (cytosol to extracellular) (MAR09638)
   4-aminobutanal [cytosol] <-> 4-aminobutanal [extracellular]

2632. transport of alloxan (cytosol to extracellular) (MAR09639)
   alloxan [cytosol] <-> alloxan [extracellular]

2633. transport of sphingosine (cytosol to extracellular) (MAR09641)
   sphingosine [cytosol] <-> sphingosine [extracellular]

2634. transport of ADP-ribose-2-phosphate (cytosol to extracellular) (MAR09642)
   ADP-ribose-2-phosphate [cytosol] <-> ADP-ribose-2-phosphate [extracellular]

2635. transport of G00040 (cytosol to extracellular) (MAR09643)
   G00040 [cytosol] <-> G00040 [extracellular]

2636. transport of G00079 (cytosol to extracellular) (MAR09644)
   G00079 [cytosol] <-> G00079 [extracellular]

2637. transport of G00082 (cytosol to extracellular) (MAR09645)
   G00082 [cytosol] <-> G00082 [extracellular]

2638. transport of G00083 (cytosol to extracellular) (MAR09646)
   G00083 [cytosol] <-> G00083 [extracellular]

2639. transport of V3(NeuAc)2-Gb5Cer (cytosol to extracellular) (MAR09647)
   V3(NeuAc)2-Gb5Cer [cytosol] <-> V3(NeuAc)2-Gb5Cer [extracellular]

2640. transport of G00086 (cytosol to extracellular) (MAR09651)
   G00086 [cytosol] <-> G00086 [extracellular]

2641. transport of homovanillate (cytosol to extracellular) (MAR09652)
   homovanillate [cytosol] -> homovanillate [extracellular]

2642. transport of 4-hydroxyretinoic acid (cytosol to extracellular) (MAR09656)
   4-hydroxy-all-trans-retinoate [cytosol] <-> 4-hydroxy-all-trans-retinoate [extracellular]

2643. transport of 3-deoxy-D-glycero-D-galacto-2... (cytosol to extracellular) (MAR09657)
   3-deoxy-D-glycero-D-galacto-2-nonulosonic acid [cytosol] <-> 3-deoxy-D-glycero-D-galacto-2-nonulosonic acid [extracellular]

2644. transport of eumelanin (cytosol to extracellular) (MAR09659)
   eumelanin [cytosol] <-> eumelanin [extracellular]

2645. transport of 1,2-diacylglycerol-LD-TAG pool (cytosol to Golgi apparatus) (MAR09664)
   1,2-diacylglycerol-LD-TAG pool [Golgi apparatus] -> 1,2-diacylglycerol-LD-TAG pool [cytosol]

2646. transport of AMP (cytosol to Golgi apparatus) (MAR09665)
   AMP [Golgi apparatus] <-> AMP [cytosol]

2647. transport of phosphatidate-LD-PC pool (cytosol to Golgi apparatus) (MAR09666)
   phosphatidate-LD-PC pool [Golgi apparatus] -> phosphatidate-LD-PC pool [cytosol]

2648. phosphatidate-LD-PC pool transport(Cytosol to Mitochondria) (MAR10052)
   phosphatidate-LD-PC pool [cytosol] <-> phosphatidate-LD-PC pool [mitochondria]

2649. transport of n5m2masn (cytosol to Golgi apparatus) (MAR09667)
   n5m2masn [Golgi apparatus] <-> n5m2masn [cytosol]

2650. transport of n5m2masn (cytosol to extracellular) (MAR09648)
   n5m2masn [cytosol] <-> n5m2masn [extracellular]

2651. transport of glcnac-alpha-1,4-core 2 (cytosol to Golgi apparatus) (MAR09668)
   glcnac-alpha-1,4-core 2 [Golgi apparatus] <-> glcnac-alpha-1,4-core 2 [cytosol]

2652. transport of glcnac-alpha-1,4-core 2 (cytosol to extracellular) (MAR09655)
   glcnac-alpha-1,4-core 2 [cytosol] <-> glcnac-alpha-1,4-core 2 [extracellular]

2653. transport of core 5 (cytosol to Golgi apparatus) (MAR09669)
   core 5 [Golgi apparatus] <-> core 5 [cytosol]

2654. transport of core 5 (cytosol to extracellular) (MAR09660)
   core 5 [cytosol] <-> core 5 [extracellular]

2655. transport of core 7 (cytosol to Golgi apparatus) (MAR09670)
   core 7 [Golgi apparatus] <-> core 7 [cytosol]

2656. transport of core 7 (cytosol to extracellular) (MAR09661)
   core 7 [cytosol] <-> core 7 [extracellular]

2657. transport of core 8 (cytosol to Golgi apparatus) (MAR09671)
   core 8 [Golgi apparatus] <-> core 8 [cytosol]

2658. transport of core 8 (cytosol to extracellular) (MAR09662)
   core 8 [cytosol] <-> core 8 [extracellular]

2659. transport of fatty acid pool (cytosol to lysosome) (MAR09672)
   fatty acid pool [lysosome] -> fatty acid pool [cytosol]

2660. transport of fatty acid pool (cytosol to extracellular) (MAR08720)
   fatty acid pool [cytosol] -> fatty acid pool [extracellular]

2661. fatty acid pool transport (Cytosol to Peroxisome) (MAR10039)
   fatty acid pool [cytosol] <-> fatty acid pool [peroxisome]

2662. transport of tetrahydrobiopterin (cytosol to nucleus) (MAR09673)
   tetrahydrobiopterin [nucleus] <-> tetrahydrobiopterin [cytosol]

2663. Transport of 5,6,7,8-Tetrahydrobiopterin (MAR10489)
   tetrahydrobiopterin [cytosol] <-> tetrahydrobiopterin [extracellular]
   Evidence: PMID 24870542

2664. transport of glycolate (cytosol to mitochondria) (MAR09675)
   glycolate [mitochondria] <-> glycolate [cytosol]

2665. transport of glycolate (cytosol to peroxisome) (MAR07705)
   glycolate [cytosol] -> glycolate [peroxisome]
   Genes: Pxmp2
   Evidence: PMID 19352492
   Note: PXMP2 forms a non-selective pore in the peroxisomal membrane; Pxmp2-/- mice keep part of this permeability (PMID:19352492)

2666. Diffusion of Glycolate (MAR10360)
   glycolate [cytosol] <-> glycolate [extracellular]

2667. transport of indoleacetate (cytosol to mitochondria) (MAR09676)
   indoleacetate [mitochondria] <-> indoleacetate [cytosol]

2668. Transport of Indole-3-Acetate (MAR10378)
   indoleacetate [cytosol] <-> indoleacetate [extracellular]

2669. transport of L-1-pyrroline-3-hydroxy-5-carboxylate (cytosol to mitochondria) (MAR09677)
   L-1-pyrroline-3-hydroxy-5-carboxylate [mitochondria] <-> L-1-pyrroline-3-hydroxy-5-carboxylate [cytosol]

2670. transport of OAA (cytosol to peroxisome) (MAR09680)
   OAA [peroxisome] <-> OAA [cytosol]
   Genes: Pxmp2
   Evidence: PMID 19352492
   Note: PXMP2 forms a non-selective pore in the peroxisomal membrane; Pxmp2-/- mice keep part of this permeability (PMID:19352492)

2671. Transport of Oxaloacetate, Proton Symport (MAR10392)
   H+ [cytosol] + OAA [cytosol] <-> H+ [extracellular] + OAA [extracellular]
   Evidence: PMID 10722937

2672. transport of deoxycholoyl-CoA (cytosol to endoplasmic reticulum) (MAR09716)
   deoxycholoyl-CoA [endoplasmic reticulum] <-> deoxycholoyl-CoA [cytosol]

2673. transport of deoxycholoyl-CoA (cytosol to peroxisome) (MAR01836)
   deoxycholoyl-CoA [cytosol] <-> deoxycholoyl-CoA [peroxisome]

2674. transport of dolichol (cytosol to extracellular) (MAR09720)
   dolichol [cytosol] -> dolichol [extracellular]

2675. Transport of 3-Hydroxyanthranilate (MAR09723)
   3-hydroxyanthranilate [extracellular] <-> 3-hydroxyanthranilate [cytosol]

2676. transport of phosphatidate-LD-PC pool (cytosol to endoplasmic reticulum) (MAR09724)
   phosphatidate-LD-PC pool [endoplasmic reticulum] -> phosphatidate-LD-PC pool [cytosol]

2677. exchange of NADP+ and NADPH (cytosol to nucleus) (MAR09725)
   NADP+ [cytosol] + NADPH [nucleus] <-> NADP+ [nucleus] + NADPH [cytosol]

2678. transport of glycogen (cytosol to extracellular) (MAR09728)
   glycogen [cytosol] <-> glycogen [extracellular]

2679. transport of glycophosphatidylinositol... (cytosol to endoplasmic reticulum) (MAR09732)
   glycophosphatidylinositol-(GPI)-anchored-protein-precursor [endoplasmic reticulum] <-> glycophosphatidylinositol-(GPI)-anchored-protein-precursor [cytosol]

2680. transport of glycophosphatidylinositol... (cytosol to extracellular) (MAR09731)
   glycophosphatidylinositol-(GPI)-anchored-protein-precursor [cytosol] <-> glycophosphatidylinositol-(GPI)-anchored-protein-precursor [extracellular]

2681. transport of (10Z)-heptadecenoic acid (cytosol to lysosome) (MAR09738)
   (10Z)-heptadecenoic acid [lysosome] -> (10Z)-heptadecenoic acid [cytosol]

2682. transport of (11Z,14Z)-eicosadienoic acid (cytosol to lysosome) (MAR09739)
   (11Z,14Z)-eicosadienoic acid [lysosome] -> (11Z,14Z)-eicosadienoic acid [cytosol]

2683. transport of (11Z,14Z,17Z)-eicosatrienoic acid (cytosol to lysosome) (MAR09740)
   (11Z,14Z,17Z)-eicosatrienoic acid [lysosome] -> (11Z,14Z,17Z)-eicosatrienoic acid [cytosol]

2684. transport of (13Z)-eicosenoic acid (cytosol to lysosome) (MAR09741)
   (13Z)-eicosenoic acid [lysosome] -> (13Z)-eicosenoic acid [cytosol]

2685. transport of (13Z)-octadecenoic acid (cytosol to lysosome) (MAR09742)
   (13Z)-octadecenoic acid [lysosome] -> (13Z)-octadecenoic acid [cytosol]

2686. transport of (13Z,16Z)-docosadienoic acid (cytosol to lysosome) (MAR09743)
   (13Z,16Z)-docosadienoic acid [lysosome] -> (13Z,16Z)-docosadienoic acid [cytosol]

2687. transport of (4Z,7Z,10Z,13Z,16Z)-DPA (cytosol to lysosome) (MAR09744)
   (4Z,7Z,10Z,13Z,16Z)-DPA [lysosome] -> (4Z,7Z,10Z,13Z,16Z)-DPA [cytosol]

2688. transport of (6Z,9Z)-octadecadienoic acid (cytosol to lysosome) (MAR09745)
   (6Z,9Z)-octadecadienoic acid [lysosome] -> (6Z,9Z)-octadecadienoic acid [cytosol]

2689. transport of (6Z,9Z,12Z,15Z,18Z)-TPA (cytosol to lysosome) (MAR09746)
   (6Z,9Z,12Z,15Z,18Z)-TPA [lysosome] -> (6Z,9Z,12Z,15Z,18Z)-TPA [cytosol]

2690. transport of (6Z,9Z,12Z,15Z,18Z,21Z)-THA (cytosol to lysosome) (MAR09747)
   (6Z,9Z,12Z,15Z,18Z,21Z)-THA [lysosome] -> (6Z,9Z,12Z,15Z,18Z,21Z)-THA [cytosol]

2691. transport of (7Z)-octadecenoic acid (cytosol to lysosome) (MAR09748)
   (7Z)-octadecenoic acid [lysosome] -> (7Z)-octadecenoic acid [cytosol]

2692. transport of (7Z)-tetradecenoic acid (cytosol to lysosome) (MAR09749)
   (7Z)-tetradecenoic acid [lysosome] -> (7Z)-tetradecenoic acid [cytosol]

2693. transport of (9E)-tetradecenoic acid (cytosol to lysosome) (MAR09750)
   (9E)-tetradecenoic acid [lysosome] -> (9E)-tetradecenoic acid [cytosol]

2694. transport of (9Z,12Z,15Z,18Z)-TTA (cytosol to lysosome) (MAR09751)
   (9Z,12Z,15Z,18Z)-TTA [lysosome] -> (9Z,12Z,15Z,18Z)-TTA [cytosol]

2695. transport of (9Z,12Z,15Z,18Z,21Z)-TPA (cytosol to lysosome) (MAR09752)
   (9Z,12Z,15Z,18Z,21Z)-TPA [lysosome] -> (9Z,12Z,15Z,18Z,21Z)-TPA [cytosol]

2696. transport of 10,13,16,19-docosatetraenoic acid (cytosol to lysosome) (MAR09753)
   10,13,16,19-docosatetraenoic acid [lysosome] -> 10,13,16,19-docosatetraenoic acid [cytosol]

2697. transport of 10,13,16-docosatriynoic acid (cytosol to lysosome) (MAR09754)
   (10Z,13Z,16Z)-docosatrienoic acid [lysosome] -> (10Z,13Z,16Z)-docosatrienoic acid [cytosol]

2698. transport of 12,15,18,21-tetracosatetraenoic acid (cytosol to lysosome) (MAR09755)
   12,15,18,21-tetracosatetraenoic acid [lysosome] -> 12,15,18,21-tetracosatetraenoic acid [cytosol]

2699. transport of 13,16,19-docosatrienoic acid (cytosol to lysosome) (MAR09756)
   13,16,19-docosatrienoic acid [lysosome] -> 13,16,19-docosatrienoic acid [cytosol]

2700. transport of 7-palmitoleic acid (cytosol to lysosome) (MAR09757)
   7-palmitoleic acid [lysosome] -> 7-palmitoleic acid [cytosol]

2701. transport of 8,11-eicosadienoic acid (cytosol to lysosome) (MAR09758)
   8,11-eicosadienoic acid [lysosome] -> 8,11-eicosadienoic acid [cytosol]

2702. transport of 9-eicosenoic acid (cytosol to lysosome) (MAR09759)
   9-eicosenoic acid [lysosome] -> 9-eicosenoic acid [cytosol]

2703. transport of 9-heptadecylenic acid (cytosol to lysosome) (MAR09760)
   9-heptadecylenic acid [lysosome] -> 9-heptadecylenic acid [cytosol]

2704. transport of adrenic acid (cytosol to lysosome) (MAR09761)
   adrenic acid [lysosome] -> adrenic acid [cytosol]

2705. transport of arachidonate (cytosol to lysosome) (MAR09762)
   arachidonate [lysosome] -> arachidonate [cytosol]

2706. transport of behenic acid (cytosol to lysosome) (MAR09763)
   behenic acid [lysosome] -> behenic acid [cytosol]

2707. transport of behenic acid (cytosol to extracellular) (MAR00317)
   ATP [cytosol] + behenic acid [cytosol] + H2O [cytosol] -> ADP [cytosol] + behenic acid [extracellular] + H+ [cytosol] + Pi [cytosol]

2708. transport of behenic acid (cytosol to extracellular) (MAR00312)
   behenic acid [extracellular] -> behenic acid [cytosol]
   Genes: Slc27a6 or Fabp3 or Slc27a1 or Cd36 or Slc27a3 or Fabp2 or Fabp1 or Fabp7 or Fabp5 or Slc27a4 or Fabp6 or Fabp4 or Fabp12 or Fabp9

2709. transport of cerotic acid (cytosol to lysosome) (MAR09764)
   cerotic acid [lysosome] -> cerotic acid [cytosol]

2710. transport of cerotic acid (cytosol to extracellular) (MAR00343)
   ATP [cytosol] + cerotic acid [cytosol] + H2O [cytosol] -> ADP [cytosol] + cerotic acid [extracellular] + H+ [cytosol] + Pi [cytosol]
   Genes: Abca1

2711. transport of cerotic acid (cytosol to extracellular) (MAR00340)
   cerotic acid [extracellular] -> cerotic acid [cytosol]
   Genes: Slc27a6 or Fabp3 or Slc27a1 or Cd36 or Slc27a3 or Fabp2 or Fabp1 or Fabp7 or Fabp5 or Slc27a4 or Fabp6 or Fabp4 or Fabp12 or Fabp9

2712. transport of cis-cetoleic acid (cytosol to lysosome) (MAR09765)
   cis-cetoleic acid [lysosome] -> cis-cetoleic acid [cytosol]

2713. transport of cis-cetoleic acid (cytosol to extracellular) (MAR00325)
   ATP [cytosol] + cis-cetoleic acid [cytosol] + H2O [cytosol] -> ADP [cytosol] + cis-cetoleic acid [extracellular] + H+ [cytosol] + Pi [cytosol]
   Genes: Abca1

2714. transport of cis-cetoleic acid (cytosol to extracellular) (MAR00322)
   cis-cetoleic acid [extracellular] -> cis-cetoleic acid [cytosol]
   Genes: Slc27a6 or Fabp3 or Slc27a1 or Cd36 or Slc27a3 or Fabp2 or Fabp1 or Fabp7 or Fabp5 or Slc27a4 or Fabp6 or Fabp4 or Fabp12 or Fabp9

2715. transport of cis-erucic acid (cytosol to lysosome) (MAR09766)
   cis-erucic acid [lysosome] -> cis-erucic acid [cytosol]

2716. transport of cis-erucic acid (cytosol to extracellular) (MAR00321)
   ATP [cytosol] + cis-erucic acid [cytosol] + H2O [cytosol] -> ADP [cytosol] + cis-erucic acid [extracellular] + H+ [cytosol] + Pi [cytosol]

2717. transport of cis-erucic acid (cytosol to extracellular) (MAR00318)
   cis-erucic acid [extracellular] -> cis-erucic acid [cytosol]
   Genes: Slc27a6 or Fabp3 or Slc27a1 or Cd36 or Slc27a3 or Fabp2 or Fabp1 or Fabp7 or Fabp5 or Slc27a4 or Fabp6 or Fabp4 or Fabp12 or Fabp9

2718. transport of cis-gondoic acid (cytosol to lysosome) (MAR09767)
   cis-gondoic acid [lysosome] -> cis-gondoic acid [cytosol]

2719. transport of cis-gondoic acid (cytosol to extracellular) (MAR00295)
   ATP [cytosol] + cis-gondoic acid [cytosol] + H2O [cytosol] -> ADP [cytosol] + cis-gondoic acid [extracellular] + H+ [cytosol] + Pi [cytosol]

2720. transport of cis-gondoic acid (cytosol to extracellular) (MAR00292)
   cis-gondoic acid [extracellular] -> cis-gondoic acid [cytosol]
   Genes: Slc27a6 or Fabp3 or Slc27a1 or Cd36 or Slc27a3 or Fabp2 or Fabp1 or Fabp7 or Fabp5 or Slc27a4 or Fabp6 or Fabp4 or Fabp12 or Fabp9

2721. Transport of 11-Cis-Eicosenoate, Active (MAR11577)
   ATP [cytosol] + cis-gondoic acid [extracellular] + H2O [cytosol] -> ADP [cytosol] + cis-gondoic acid [cytosol] + H+ [cytosol] + Pi [cytosol]
   Genes: Slc27a5 or Slc27a6 or Slc27a1 or Slc27a2 or Slc27a3 or Slc27a4
   Evidence: PMID 16868315, 17901542, 16357361, 17495600

2722. transport of cis-vaccenic acid (cytosol to lysosome) (MAR09768)
   cis-vaccenic acid [lysosome] -> cis-vaccenic acid [cytosol]

2723. transport of cis-vaccenic acid (cytosol to extracellular) (MAR00261)
   ATP [cytosol] + cis-vaccenic acid [cytosol] + H2O [cytosol] -> ADP [cytosol] + cis-vaccenic acid [extracellular] + H+ [cytosol] + Pi [cytosol]
   Genes: Abca1

2724. transport of cis-vaccenic acid (cytosol to extracellular) (MAR00258)
   cis-vaccenic acid [extracellular] -> cis-vaccenic acid [cytosol]
   Genes: Slc27a6 or Fabp3 or Slc27a1 or Cd36 or Slc27a3 or Fabp2 or Fabp1 or Fabp7 or Fabp5 or Slc27a4 or Fabp6 or Fabp4 or Fabp12 or Fabp9

2725. transport of DHA (cytosol to lysosome) (MAR09769)
   DHA [lysosome] -> DHA [cytosol]

2726. transport of DHA (cytosol to extracellular) (MAR00379)
   ATP [cytosol] + DHA [cytosol] + H2O [cytosol] -> ADP [cytosol] + DHA [extracellular] + H+ [cytosol] + Pi [cytosol]
   Genes: Abca1

2727. transport of DHA (cytosol to extracellular) (MAR00376)
   DHA [extracellular] -> DHA [cytosol]
   Genes: Slc27a6 or Fabp3 or Slc27a1 or Cd36 or Slc27a3 or Fabp2 or Fabp1 or Fabp7 or Fabp5 or Slc27a4 or Fabp6 or Fabp4 or Fabp12 or Fabp9

2728. transport of DHA (cytosol to extracellular) (MAR08945), EC 6.2.1.-
   DHA [extracellular] + Na+ [extracellular] -> DHA [cytosol] + Na+ [cytosol]
   Genes: Slc27a6 or Slc27a1 or Slc27a3 or Slc27a4

2729. transport of dihomo-gamma-linolenate (cytosol to lysosome) (MAR09770)
   dihomo-gamma-linolenate [lysosome] -> dihomo-gamma-linolenate [cytosol]

2730. transport of DPA (cytosol to lysosome) (MAR09771)
   DPA [lysosome] -> DPA [cytosol]

2731. transport of DPA (cytosol to extracellular) (MAR00367)
   ATP [cytosol] + DPA [cytosol] + H2O [cytosol] -> ADP [cytosol] + DPA [extracellular] + H+ [cytosol] + Pi [cytosol]
   Genes: Abca1

2732. transport of DPA (cytosol to extracellular) (MAR00364)
   DPA [extracellular] -> DPA [cytosol]
   Genes: Slc27a6 or Fabp3 or Slc27a1 or Cd36 or Slc27a3 or Fabp2 or Fabp1 or Fabp7 or Fabp5 or Slc27a4 or Fabp6 or Fabp4 or Fabp12 or Fabp9

2733. transport of eicosanoate (cytosol to lysosome) (MAR09772)
   eicosanoate [lysosome] -> eicosanoate [cytosol]

2734. transport of eicosanoate (cytosol to extracellular) (MAR00287)
   ATP [cytosol] + eicosanoate [cytosol] + H2O [cytosol] -> ADP [cytosol] + eicosanoate [extracellular] + H+ [cytosol] + Pi [cytosol]

2735. transport of eicosanoate (cytosol to extracellular) (MAR00282)
   eicosanoate [extracellular] -> eicosanoate [cytosol]
   Genes: Slc27a6 or Fabp3 or Slc27a1 or Cd36 or Slc27a3 or Fabp2 or Fabp1 or Fabp7 or Fabp5 or Slc27a4 or Fabp6 or Fabp4 or Fabp12 or Fabp9

2736. Uptake of Arachidate (MAR07807)
   ATP [cytosol] + CoA [cytosol] + eicosanoate [extracellular] -> AMP [cytosol] + eicosanoyl-CoA [cytosol] + PPi [cytosol]
   Evidence: PMID 10518211, 20086080, 12856180, 26635907

2737. Fatty Acid Intracellular Transport (MAR00075)
   eicosanoyl-CoA [cytosol] <-> eicosanoyl-CoA [peroxisome]

2738. transport of eicosanoate (cytosol to extracellular) (MAR08942), EC 6.2.1.-
   eicosanoate [extracellular] + Na+ [extracellular] -> eicosanoate [cytosol] + Na+ [cytosol]
   Genes: Slc27a6 or Slc27a1 or Slc27a3 or Slc27a4

2739. transport of elaidate (cytosol to lysosome) (MAR09773)
   elaidate [lysosome] -> elaidate [cytosol]

2740. transport of elaidate (cytosol to extracellular) (MAR00269)
   ATP [cytosol] + elaidate [cytosol] + H2O [cytosol] -> ADP [cytosol] + elaidate [extracellular] + H+ [cytosol] + Pi [cytosol]
   Evidence: PMID 16858612

2741. transport of elaidate (cytosol to extracellular) (MAR00266)
   elaidate [extracellular] -> elaidate [cytosol]
   Genes: Slc27a6 or Fabp3 or Slc27a1 or Cd36 or Slc27a3 or Fabp2 or Fabp1 or Fabp7 or Fabp5 or Slc27a4 or Fabp6 or Fabp4 or Fabp12 or Fabp9
   Evidence: PMID 12856180, 12883891, 11023036, 1554704, 18021224, 4553030, 793184, 8725559, 8781017, 12739169

2742. transport of EPA (cytosol to lysosome) (MAR09774)
   EPA [lysosome] -> EPA [cytosol]

2743. transport of EPA (cytosol to extracellular) (MAR00363)
   ATP [cytosol] + EPA [cytosol] + H2O [cytosol] -> ADP [cytosol] + EPA [extracellular] + H+ [cytosol] + Pi [cytosol]
   Genes: Abca1

2744. transport of EPA (cytosol to extracellular) (MAR00360)
   EPA [extracellular] -> EPA [cytosol]
   Genes: Slc27a6 or Fabp3 or Slc27a1 or Cd36 or Slc27a3 or Fabp2 or Fabp1 or Fabp7 or Fabp5 or Slc27a4 or Fabp6 or Fabp4 or Fabp12 or Fabp9

2745. transport of EPA (cytosol to nucleus) (MAR02564)
   EPA [cytosol] <-> EPA [nucleus]

2746. transport of EPA (cytosol to endoplasmic reticulum) (MAR02569)
   EPA [cytosol] <-> EPA [endoplasmic reticulum]

2747. transport of EPA (cytosol to peroxisome) (MAR02575)
   EPA [cytosol] <-> EPA [peroxisome]

2748. prostaglandin-endoperoxide synthase (EPA) (MAR02585), EC 1.14.99.1
   EPA + H+ + NADPH + O2 -> (18R)-HEPE + H2O + NADP+  (cytosol)
   Genes: Ptgs2 or Ptgs1

2749. Transport (ATP-Dependent) into Extracellular Space (MAR11792), EC 7.6.2.2
   (18R)-HEPE [cytosol] + ATP [cytosol] + H2O [cytosol] -> (18R)-HEPE [extracellular] + ADP [cytosol] + H+ [cytosol] + Pi [cytosol]
   Genes: Abcc1 or Abcc4
   Evidence: PMID 18353444, 23945567

2750. transport of gamma-linolenate (cytosol to lysosome) (MAR09775)
   gamma-linolenate [lysosome] -> gamma-linolenate [cytosol]

2751. transport of heneicosanoic acid (cytosol to lysosome) (MAR09776)
   heneicosanoic acid [lysosome] -> heneicosanoic acid [cytosol]

2752. transport of heneicosanoic acid (cytosol to extracellular) (MAR00311)
   ATP [cytosol] + H2O [cytosol] + heneicosanoic acid [cytosol] -> ADP [cytosol] + H+ [cytosol] + heneicosanoic acid [extracellular] + Pi [cytosol]